4 hydroxyphenylacetate catabolism in Nocardioides terrae CGMCC 1 7056
Subsystem of EMBL GEMs Nocardioides terrae CGMCC 1 7056, a genome-scale metabolic model of Nocardioides terrae CGMCC 1 7056. It holds 5 reactions and 1 gene.
The model file names no subsystems; reactions are grouped by the subsystem or pathway that their identifiers have in BiGG, VMH, KEGG or MetaCyc, so a group may be only a fragment of its pathway.

1. 4 hydroxyphenylacetate 3 monooxygenase FADH2, EC 1.14.14.9
   Flavin adenine dinucleotide reduced + O2 + 4-Hydroxyphenylacetate → Flavin adenine dinucleotide oxidized + H2O + 3-4-Dihydroxyphenylacetate  (cytosol)

2. 3 4 dihydroxyphenylacetate 2 3 dioxygenase, EC 1.13.11.15
   O2 + 3-4-Dihydroxyphenylacetate → H+ + 2-Hydroxy-5-carboxymethylmuconate-Semialdehyde  (cytosol)

3. 4 carboxy 2 hydroxymuconate 6 semialdehyde dehydrogenase, EC 1.2.1.60
   H2O + Nicotinamide adenine dinucleotide + 2-Hydroxy-5-carboxymethylmuconate-Semialdehyde → 2 H+ + Nicotinamide adenine dinucleotide - reduced + 5-Carboxymethyl-2-hydroxymuconate  (cytosol)

4. 5 carboxymethyl 2 hydroxymuconate delta isomerase, EC 5.3.3.10
   5-Carboxymethyl-2-hydroxymuconate → 5-Carboxy-2-oxohept-3-enedioate  (cytosol)

5. 5 carboxy 2 oxohept 3 enedioate decarboxylation
   H+ + 5-Carboxy-2-oxohept-3-enedioate → CO2 + 2-Hydroxyhepta-2-4-dienedioate  (cytosol)
   Genes: WP_091123086.1